MapMan bin: Phytohormone action > brassinosteroid > conjugation and degradation > steroid sulphotransferase
Species: Arabidopsis thaliana
Database: MapMan bin assignment (PLAZA 5.0)
Identifier: 11.3.3.1
Parent bin: Phytohormone action > brassinosteroid > conjugation and degradation

Genes assigned to this bin (1):
- SOT12 (sulfotransferase 12)
